Isopentenyl diphosphate biosynthesis via mevalonate pathway in Hyphopichia burtonii NRRL Y-1933

Class: Isoprenoid biosynthesis. Proteins placed by automatic annotation (unreviewed entries).

Sub-pathway: isopentenyl diphosphate from (R)-mevalonate
Step 1 of 3: mevalonate kinase (EC 2.7.1.36). Genes: HYPBUDRAFT_151398 (A0A1E4RRD7)
  (R)-mevalonate + ATP = (R)-5-phosphomevalonate + ADP + H(+) [RHEA:17065]
Step 2 of 3: phosphomevalonate kinase (EC 2.7.4.2). Genes: HYPBUDRAFT_162529 (A0A1E4RHA3)
  (R)-5-phosphomevalonate + ATP = (R)-5-diphosphomevalonate + ADP [RHEA:16341]
Step 3 of 3: diphosphomevalonate decarboxylase (EC 4.1.1.33). Genes: HYPBUDRAFT_149244 (A0A1E4RGH9)
  (R)-5-diphosphomevalonate + ATP = isopentenyl diphosphate + ADP + CO2 + phosphate [RHEA:23732]
